# Styrene degradation - Sulfitobacter sp. SK012
KEGG pathway sulz00643
Organism: Sulfitobacter sp. SK012 (Prokaryotes > Bacteria > Alphaproteobacteria > Sulfitobacter)
Projected from a reference pathway through KEGG orthologs, so not all of it need apply to this organism.
Class: Metabolism > Xenobiotics biodegradation and metabolism

## Reactions
  Homogentisate => 4-Maleylacetoacetate. Homogentisate + Oxygen <=> 4-Maleylacetoacetate (R02519, EC 1.13.11.5). Catalysed by homogentisate 1,2-dioxygenase: C1J03_01055.
  4-Fumarylacetoacetate => Fumarate + Acetoacetate. Acetoacetate + Fumarate <=> 4-Fumarylacetoacetate + H2O (R01364, EC 3.7.1.2). Catalysed by fumarylacetoacetase: fahA (C1J03_01050).
  Lactoyl-CoA => (S)-Lactate. Lactoyl-CoA + Acetate <=> (S)-Lactate + Acetyl-CoA (R05508, EC 2.8.3.1). Catalysed by propionate CoA-transferase: C1J03_22860.
  Acrylonitrile => Acrylamide. Acrylamide <=> Acrylonitrile + H2O (R05379, EC 4.2.1.84). Catalysed by nitrile hydratase subunit alpha: nthA (C1J03_16155); nitrile hydratase subunit beta: nthB (C1J03_16150).
  Acrylamide => Acrylic acid. Acrylic acid + Ammonia <=> Acrylamide + H2O (R05551, EC 3.5.1.4). Catalysed by amidase: C1J03_10845, C1J03_13555, C1J03_19215.
  Phenylacetonitrile => 2-Phenylacetamide. Phenylacetonitrile + H2O <=> 2-Phenylacetamide (R07854, EC 4.2.1.84). Catalysed by nitrile hydratase subunit alpha: nthA; nitrile hydratase subunit beta: nthB.
  2-Phenylacetamide => Phenylacetic acid. 2-Phenylacetamide + H2O <=> Phenylacetic acid + Ammonia (R02540, EC 3.5.1.4). Catalysed by amidase: C1J03_10845, C1J03_13555, C1J03_19215.
  Phenylacetonitrile => Phenylacetic acid. Phenylacetonitrile + 2 H2O <=> Phenylacetic acid + Ammonia (R07855, EC 3.5.5.1). Catalysed by nitrilase: C1J03_10830.
